Organism: Mus musculus (translated from human by orthology)

Regulation collected from pathway and interaction resources:
1. Atr acts on [this gene product] [SPIKE; PMID 18077418]
2. Myc (Myc proto-oncogene protein) activates [this gene product] [SPIKE; PMID 17093053]
3. Siah2 (E3 ubiquitin-protein ligase SIAH2) inhibits [this gene product] [SIGNOR; PMID 18323779]
4. Myc (Myc proto-oncogene protein) induces transcription of [this gene product] [DoRothEA-A, HTRI, HTRIdb, RegNetwork, TRED, DoRothEA confidence A; PMID 12695333]
5. Binding partners, no direction known: Mycbp [HINT, HPRD, Lit-BM-17; PMID 11483602, 12223483, 12414807]; Ppp1ca [HPRD, LMPID; PMID 10995432]; Prkar1a [HINT, HPRD, Lit-BM-17, SPIKE; PMID 10764601, 12634056, 9065479]; Prkar1b [HPRD, Lit-BM-17; PMID 12634056]; Prkar2a [BioGRID, HINT, HPRD, IntAct, Lit-BM-17, SPIKE; PMID 10413680, 10764601, 16642035, 24083380, 26496610, 33961781, 9065479, 12634056]

Target: Akap1
Identifier: O08715
Protein name: A-kinase anchor protein 1, mitochondrial